Gut microbiome atlas model msp_1460: Glycolysis / Gluconeogenesis
Organism: Clostridia bacterium CIM:MAG 611 (metagenomic species pangenome msp_1460)
15 reactions.
The model file names no subsystems; reactions are grouped by the subsystem or pathway that their identifiers have in BiGG, VMH, KEGG or MetaCyc, so a group may be only a fragment of its pathway.

reaction | equation | compartment | EC | gene rule | PMID
GTP:oxaloacetate carboxy-lyase (transphosphorylating) | Oxaloacetate + GTP + H+ => CO2 + GDP + Phosphoenolpyruvate | cytosol | 4.1.1.32 | - | -
ATP:pyruvate O2-phosphotransferase | ADP + Phosphoenolpyruvate => ATP + Pyruvate | cytosol | 2.7.1.40 | - | -
pyruvate:thiamin diphosphate acetaldehydetransferase | Pyruvate + TPP + H+ => CO2 + 2-Hydroxyethyl-ThPP | cytosol | 1.2.4.1, 2.2.1.6, 4.1.1.1 | - | -
(S)-Lactate:NAD+ oxidoreductase | NADH + Pyruvate + H+ => NAD + L-Lactate | cytosol | 1.1.1.27 | - | -
pyruvate:ferredoxin 2-oxidoreductase (CoA-acetylating) | CoA + Pyruvate + 2 Oxidizedferredoxin => CO2 + Acetyl-CoA + 2 H+ + 2 Reducedferredoxin | cytosol | 1.2.7.1 | - | -
acetyl-CoA:enzyme N6-(dihydrolipoyl)lysine S-acetyltransferase | Acetyl-CoA + Dihydrolipoamide <=> CoA + S-Acetyldihydrolipoamide | cytosol | 2.3.1.12 | - | -
ITP:oxaloacetate carboxy-lyase (transphosphorylating) | Oxaloacetate + H+ + ITP => CO2 + Phosphoenolpyruvate + IDP | cytosol | 4.1.1.32 | - | -
alpha-D-Glucose 1-phosphate 1,6-phosphomutase | Glucose-1-phosphate <=> D-glucose-6-phosphate | cytosol | 5.4.2.2, 5.4.2.5 | - | -
D-Glyceraldehyde-3-phosphate ketol-isomerase | Glyceraldehyde3-phosphate <=> Glycerone-phosphate | cytosol | 5.3.1.1 | - | -
D-Glyceraldehyde-3-phosphate:NAD+ oxidoreductase(phosphorylating) | NAD + Phosphate + Glyceraldehyde3-phosphate <=> NADH + 1,3-Bisphospho-D-glycerate | cytosol | 1.2.1.12, 1.2.1.13, 1.2.1.59 | - | -
ATP:3-phospho-D-glycerate 1-phosphotransferase | ADP + 1,3-Bisphospho-D-glycerate => ATP + H+ + 3-Phosphoglycerate | cytosol | 2.7.2.3 | - | -
2-Phospho-D-glycerate 2,3-phosphomutase | 2-Phospho-D-glycerate <=> 3-Phosphoglycerate | cytosol | 5.4.2.1, 5.4.2.4 | - | -
alpha-D-Glucose 1-epimerase | D-Glucose <=> beta-D-Glucose | cytosol | 5.1.3.3 | - | -
ATP:D-glucose 6-phosphotransferase | ATP + beta-D-Glucose => ADP + beta-D-Glucose 6-phosphate | cytosol | 2.7.1.1, 2.7.1.2 | - | -
Protein-N(pai)-phosphohistidine:sugar N(pai)-phosphotransferase | D-Glucose + H+ + Protein N-pros-phosphohistidine => D-glucose-6-phosphate + Protein histidine | cytosol | 2.7.1.69 | - | -